Organism: Marchantia polymorpha
Source: MapMan bin assignment (MapMan store resource 538)

Genes assigned to this bin (1):
- mapoly0055s0058

MapMan bin: Protein translocation > nucleus > nucleocytoplasmic transport > RAN GTPase cycle > GTPase (Ran)
Identifier: 23.5.2.3.1
Parent bin: Protein translocation > nucleus > nucleocytoplasmic transport > RAN GTPase cycle
